Organism: Larkinella terrae. Proteins placed by automatic annotation (unreviewed entries).

Other members. Genes: GJJ30_30205 (A0A7K0EUW3), GJJ30_30275 (A0A7K0EUX4)

Pathway: L-methionine biosynthesis via salvage pathway (amino-acid biosynthesis) in Larkinella terrae.
